Organism: Bradyrhizobium niftali. Proteins placed by automatic annotation (unreviewed entries).

Sub-pathway: FMN from riboflavin (ATP route)
Step 1 of 1: riboflavin kinase (EC 2.7.1.26); FAD synthase (EC 2.7.7.2). Genes: E4K65_25720 (A0A4Y9LN36)
  riboflavin + ATP = FMN + ADP + H(+) [RHEA:14357]
  FMN + ATP + H(+) = FAD + diphosphate [RHEA:17237]

Pathway: FMN biosynthesis (cofactor biosynthesis) in Bradyrhizobium niftali.
